Organism: Bipolaris zeicola 26-R-13. Proteins placed by automatic annotation (unreviewed entries).

Sub-pathway: nicotinate D-ribonucleotide from nicotinate
Step 1 of 1: nicotinate phosphoribosyltransferase (EC 6.3.4.21). Genes: COCCADRAFT_4415 (W6Y3E8)
  5-phospho-alpha-D-ribose 1-diphosphate + nicotinate + ATP + H2O = nicotinate beta-D-ribonucleotide + ADP + phosphate + diphosphate [RHEA:36163]

Sub-pathway: quinolinate from L-kynurenine
Step 1 of 3: kynurenine 3-monooxygenase (EC 1.14.13.9). Genes: BNA4 (COCCADRAFT_24967, W6Y613)
  L-kynurenine + NADPH + O2 + H(+) = 3-hydroxy-L-kynurenine + NADP(+) + H2O [RHEA:20545]
Step 2 of 3: kynureninase (EC 3.7.1.3). Genes: BNA5 (COCCADRAFT_84232, W6YRI1)
  L-kynurenine + H2O = anthranilate + L-alanine + H(+) [RHEA:16813]
  3-hydroxy-L-kynurenine + H2O = 3-hydroxyanthranilate + L-alanine + H(+) [RHEA:25143]
Step 2 of 3: kynureninase (EC 3.7.1.3). Genes: BNA5 (COCCADRAFT_98086, W6Y4Z1)
  3-hydroxy-L-kynurenine + H2O = 3-hydroxyanthranilate + L-alanine + H(+) [RHEA:25143]
  L-kynurenine + H2O = anthranilate + L-alanine + H(+) [RHEA:16813]
Step 3 of 3: 3-hydroxyanthranilate 3,4-dioxygenase (EC 1.13.11.6). Genes: BNA1 (COCCADRAFT_23599, W6YLU0)
  3-hydroxyanthranilate + O2 = (2Z,4Z)-2-amino-3-carboxymuconate 6-semialdehyde [RHEA:17953]

Sub-pathway: nicotinate D-ribonucleotide from quinolinate
Step 1 of 1: nicotinate-nucleotide diphosphorylase (carboxylating) (EC 2.4.2.19). Genes: COCCADRAFT_9409 (W6XZN0)
  nicotinate beta-D-ribonucleotide + CO2 + diphosphate = quinolinate + 5-phospho-alpha-D-ribose 1-diphosphate + 2 H(+) [RHEA:12733]

Sub-pathway: deamido-NAD(+) from nicotinate D-ribonucleotide
Step 1 of 1: nicotinate-nucleotide adenylyltransferase (EC 2.7.7.18); nicotinamide-nucleotide adenylyltransferase (EC 2.7.7.1). Genes: COCCADRAFT_31099 (W6XQ53)
  nicotinate beta-D-ribonucleotide + ATP + H(+) = deamido-NAD(+) + diphosphate [RHEA:22860]
  beta-nicotinamide D-ribonucleotide + ATP + H(+) = diphosphate + NAD(+) [RHEA:21360]

Sub-pathway: NAD(+) from deamido-NAD(+) (L-Gln route)
Step 1 of 1: NAD(+) synthase (glutamine-hydrolyzing) (EC 6.3.5.1). Genes: COCCADRAFT_28865 (W6XRW7)
  deamido-NAD(+) + L-glutamine + ATP + H2O = L-glutamate + AMP + diphosphate + NAD(+) + H(+) [RHEA:24384]

Pathway: NAD(+) biosynthesis (cofactor biosynthesis) in Bipolaris zeicola 26-R-13.
